COPI-mediated anterograde transport

Organism: Xenopus tropicalis
Source: Reactome R-XTR-6807878

Inferred computationally, by protein orthology, from the curated human pathway; names of forms and residue numbers follow that pathway's proteins.

Part of: ER to Golgi Anterograde Transport

Evidence (PubMed): 23378591, 22013193, 9288971, 9323141, 23732476, 8334707, 10825291, 15632110

Steps in order:

Step 1: ERGIC-to-Golgi vesicles bind dynein:dynactin
RAB1:GTP:USO1:coatomer:PalmC-YKT6:p24 dimers:cargo:spectrin:anykrin [transport vesicle] + Dynein:Dynactin:microtubule [cytosol] → RAB1:GTP:USO1 coatomer:PalmC-YKT6:p24 dimers:cargo:anykrin:spectrin:dynein:dynactin:microtubules [transport vesicle]
Where:
  RAB1:GTP:USO1:coatomer:PalmC-YKT6:p24 dimers:cargo:spectrin:anykrin = complex of p24 dimers, ERGIC-to-cis-Golgi cargo, RAB1:GTP:USO1:coatomer, PalmC-YKT6, Ankyrin, Spectrin tetramer
  p24 dimers = any of TMED10 dimer, TMED2 dimer, TMED7 dimer, TMED9 dimer
  TMED10 dimer = complex of 2 TMED10
  TMED2 dimer = complex of 2 TMED2
  TMED7 dimer = complex of 2 TMED7
  TMED9 dimer = complex of 2 TMED9
  ERGIC-to-cis-Golgi cargo = any of BET1, KDELR1, KDELR2
  RAB1:GTP:USO1:coatomer = complex of RAB1:GTP:USO1, coatomer
  RAB1:GTP:USO1 = complex of USO1 homodimer, RAB1:GTP
  USO1 homodimer = complex of 2 Ghost homologue of USO1
  RAB1:GTP = complex of GTP, Ghost homologue of RAB1
  coatomer = complex of trimeric coatomer complex, tetrameric coatomer complex
  trimeric coatomer complex = complex of COPE, COPB2, COPA
  tetrameric coatomer complex = complex of COPZ1,2, ARCN1, COPB1, COPG1,2
  COPZ1,2 = any of COPZ1, COPZ2
  COPG1,2 = any of COPG1, COPG2
  PalmC-YKT6: with S-palmitoyl-L-cysteine at 194
  Ankyrin = any of Homologues of ANK1, Homologues of ANK2, tnks2(1-4377)
  Homologues of ANK1 = any of LOC100497775(1-1881), tnks2(1-1881)
  Homologues of ANK2 = any of LOC100497775(1-3957), tnks2(1-3957)
  Spectrin tetramer = complex of 2 SPTA:SPTB
  SPTA:SPTB = complex of sptan1, Spectrin beta chain
  Spectrin beta chain = any of SPTB, SPTBN2, SPTBN4
  Dynein:Dynactin:microtubule = complex of Dynein complex, Microtubule, Dynactin
  Dynein complex = complex of 2 DICs, 2 DLIs, DHC dimer, 2 DYNLL1
  DICs = any of dync1i1, DYNC1I2
  DLIs = any of DYNC1LI2, dync1li1
  DHC dimer = complex of 2 Ghost homologue of DYNC1H1
  Microtubule = complex of 13 Microtubule protofilament
  Dynactin = complex of Dynactin rod, Dynactin arm
  Dynactin rod = complex of ACTR10:DCTN4:DCTN5:DCTN6, Ghost homologue of CAPZ, Arp1 octameric polymer
  ACTR10:DCTN4:DCTN5:DCTN6 = complex of ACTR10, Pointed end complex
  Pointed end complex = complex of DCTN4, Ghost homologue of DCTN6, DCTN5
  Arp1 octameric polymer = complex of 8 ACTR1A
  Dynactin arm = complex of Dynactin shoulder, DCTN1 dimer
  Dynactin shoulder = complex of Dynamitin tetramer, DCTN3 dimer
  Dynamitin tetramer = complex of 4 Ghost homologue of DCTN2
  DCTN3 dimer = complex of 2 DCTN3
  DCTN1 dimer = complex of 2 DCTN1-2
  RAB1:GTP:USO1 coatomer:PalmC-YKT6:p24 dimers:cargo:anykrin:spectrin:dynein:dynactin:microtubules = complex of RAB1:GTP:USO1:coatomer:PalmC-YKT6:p24 dimers:cargo:spectrin:anykrin, Dynein:Dynactin:microtubule
Evidence (PubMed): 9671725, 11461920, 9380700, 9288971, 9323141, 15632110, 8991093
Next: step 2

Step 2: Vesicle is tethered through binding GOLGA2:GORASP1, GOLGB1 and the COG complex
GOLGA2:GORASP1 [Golgi membrane] + RAB1:GTP:USO1 coatomer:PalmC-YKT6:p24 dimers:cargo:anykrin:spectrin:dynein:dynactin:microtubules [transport vesicle] + TMEM115 [Golgi membrane] + GOLGB1 homodimer [Golgi membrane] + COG complex [Golgi membrane] → RAB1:GTP:USO1:coatomer:PalmC-YKT6:p24 dimers:cargo:spectrin:anykrin:COG complex:GOLGA2:GORASP1:GOLGB1:TMEM115 [Golgi membrane] + Dynein:Dynactin:microtubule [cytosol]
Where:
  GOLGA2:GORASP1 = complex of GOLGA2, gorasp1
  GOLGB1 homodimer = complex of 2 GOLGB1
  COG complex = complex of COG4, COG8, COG7, COG1, COG6, COG3, COG2, COG5
  RAB1:GTP:USO1:coatomer:PalmC-YKT6:p24 dimers:cargo:spectrin:anykrin:COG complex:GOLGA2:GORASP1:GOLGB1:TMEM115 = complex of RAB1:GTP:USO1:coatomer:PalmC-YKT6:p24 dimers:cargo:spectrin:anykrin, GOLGA2:GORASP1, TMEM115, GOLGB1 homodimer, COG complex
Evidence (PubMed): 11035033, 15728195, 10903204, 18086915, 7691276, 10679020, 15878873, 16723730, 9150144, 11306556, 23839779, 9490716, 11285137, 17274799, 24806965
Next: step 3

Step 3: cis-Golgi t-SNAREs bind YKT6 on tethered vesicle
RAB1:GTP:USO1:coatomer:PalmC-YKT6:p24 dimers:cargo:spectrin:anykrin:COG complex:GOLGA2:GORASP1:GOLGB1:TMEM115 + cis-Golgi t-SNARES → RAB1:GTP:USO1:coatomer:p24 dimers:cargo:spectrin:ankyrin:COG complex:GOLGA2:GORASP1:TMEM115:cis-SNARE complex
Compartment: Golgi membrane
Where:
  cis-Golgi t-SNARES = any of GOSR1:BET1L:STX5, GOSR1:GOSR2:STX5, GOSR1:BET1:STX5
  GOSR1:BET1L:STX5 = complex of GOSR1, STX5, BET1L
  GOSR1:GOSR2:STX5 = complex of GOSR1, STX5, GOSR2
  GOSR1:BET1:STX5 = complex of GOSR1, STX5, BET1
  RAB1:GTP:USO1:coatomer:p24 dimers:cargo:spectrin:ankyrin:COG complex:GOLGA2:GORASP1:TMEM115:cis-SNARE complex = complex of RAB1:GTP:USO1:coatomer:PalmC-YKT6:p24 dimers:cargo:spectrin:anykrin:COG complex:GOLGA2:GORASP1:GOLGB1:TMEM115, cis-Golgi t-SNARES
Evidence (PubMed): 12388752, 14742712, 23839779, 9382863, 22013193

Step 4: cis-Golgi cis-SNARE binds NSF and SNAPs
NSF hexamer [cytosol] + 3 SNAPs [cytosol] + cis-Golgi cis SNARE bundle [Golgi membrane] → cis-SNARE:3xSNAP:NSF hexamer [Golgi membrane]
Where:
  NSF hexamer = complex of 6 NSF
  SNAPs = any of NAPA, NAPB, NAPG
  cis-Golgi cis SNARE bundle = complex of cis-Golgi t-SNARES, PalmC-YKT6
  cis-SNARE:3xSNAP:NSF hexamer = complex of 3 SNAPs, NSF hexamer, cis-Golgi cis SNARE bundle
Evidence (PubMed): 8221884, 16912714, 19164740, 8620540
Next: step 5

Step 5: NSF ATPase activity dissociates cis-SNARE at cis-Golgi
cis-SNARE:3xSNAP:NSF hexamer [Golgi membrane] + ATP [cytosol] → GOSR1 [Golgi membrane] + STX5 [Golgi membrane] + BET1L [Golgi membrane] + GOSR2 [Golgi membrane] + BET1 [Golgi membrane] + Pi [cytosol] + PalmC-YKT6 [Golgi membrane]
Catalysed by: cis-SNARE:3xSNAP:NSF hexamer [Golgi membrane], ATP hydrolysis activity (EC 3.6.1.3)
Evidence (PubMed): 10559959, 9177194, 19164740, 12070132, 15037235, 21689688, 10445031, 25492864, 8620540

Members (54): LOC100497775, actr10, actr1a, arcn1, bet1, bet1l, cog1, cog2, cog3, cog4, cog5, cog6, cog7, cog8, copa, copb1, copb2, cope, copg1, copg2, copz1, copz2, dctn1, dctn3, dctn4, dctn5, dync1i1, dync1i2, dync1li1, dync1li2, dynll1, golga2, golgb1, gorasp1, gosr1, gosr2, kdelr1, kdelr2, napa, napb, napg, nsf, sptan1, sptb, sptbn2, sptbn4, stx5, tmed10, tmed2, tmed7, tmed9, tmem115, tnks2, ykt6